Phosphatidylglycerol biosynthesis in Botrytis porri

Class: Phospholipid metabolism. Proteins placed by automatic annotation (unreviewed entries).

Sub-pathway: phosphatidylglycerol from CDP-diacylglycerol
Step 1 of 2: CDP-diacylglycerol--glycerol-3-phosphate 1-phosphatidyltransferase (EC 2.7.8.5). Genes: BPOR_0178g00140 (A0A4Z1KUI5)
  a CDP-1,2-diacyl-sn-glycerol + sn-glycerol 3-phosphate = a 1,2-diacyl-sn-glycero-3-phospho-(1'-sn-glycero-3'-phosphate) + CMP + H(+) [RHEA:12593]
